Malonyl-CoA biosynthesis in Legionella steelei

Class: Lipid metabolism. Proteins placed by automatic annotation (unreviewed entries).

Sub-pathway: malonyl-CoA from acetyl-CoA
Step 1 of 1: biotin carboxylase (EC 6.3.4.14). Genes: Lste_1895 (A0A0W0ZHX0)
  N(6)-biotinyl-L-lysyl-[protein] + hydrogencarbonate + ATP = N(6)-carboxybiotinyl-L-lysyl-[protein] + ADP + phosphate + H(+) [RHEA:13501]
Step 1 of 1: acetyl-CoA carboxytransferase (EC 2.1.3.15). Genes: accD (Lste_3620, A0A0W0ZF30), accA (Lste_2055, A0A0W0ZIC7)
  N(6)-carboxybiotinyl-L-lysyl-[protein] + acetyl-CoA = N(6)-biotinyl-L-lysyl-[protein] + malonyl-CoA [RHEA:54728]
